L-glutamine degradation I

Organism: Rhodobacter sphaeroides 2.4.1
Source: GCF_000012905Cyc 28.1 (computationally predicted pathway/genome database)

Identifier: GLUTAMINDEG-PWY
Pathway class: L-glutamine Degradation
Evidence: computational

Steps:
1. L-glutamine + H2O => L-glutamate + ammonium (EC 3.5.1.38, 3.5.1.2; GLUTAMIN-RXN)
   enzyme: aspartyl/glutamyl-tRNA(Asn/Gln) amidotransferase, encoded by gatA (RSP_2270) + gatC (RSP_6043)
   enzyme: Amidase, encoded by RSP_1493
   enzyme: Glutamine-pyruvate aminotransferase, encoded by gltB (RSP_1146)
   enzyme: imidazole glycerol phosphate synthase, encoded by hisH (RSP_2245) + hisF (RSP_2242)
   enzyme: glutamate synthase (NADPH) small subunit, encoded by gltD (RSP_1149)
   enzyme: Asparaginase/glutaminase, encoded by ansB (RSP_3949)
   enzyme: aspartyl/glutamyl-tRNA(Asn/Gln) amidotransferase subunit B, encoded by gatB (RSP_1986)
   enzyme: putative asparagine synthetase, encoded by asnB (RSP_2557)
   enzyme: carbamoyl-phosphate synthase small subunit, encoded by carA (RSP_1874)
   enzyme: GMP synthase (glutamine-hydrolyzing), encoded by guaA (RSP_0005)
   enzyme: Asp-tRNA Asn/Glu-tRNA Gln amidotransferase subunit A, encoded by RSP_3369
   enzyme: Asparagine synthase (glutamine-hydrolyzing), encoded by RSP_7386
   enzyme: NADPH-dependent glutamate synthase beta chain-related oxidoreductase, encoded by RSP_0189
   enzyme: carbamoyl-phosphate synthase large subunit, encoded by carB (RSP_0818)
   enzyme: CTP synthase, encoded by RSP_0368

Genes (17): gatA, gatC, RSP_1493, gltB, hisH, hisF, gltD, ansB, gatB, asnB, carA, guaA, RSP_3369, RSP_7386, RSP_0189, carB, RSP_0368
